Fatty acid biosynthesis - Diprion similis
KEGG pathway dsm00061
Organism: Diprion similis (Eukaryotes > Animals > Insects > Hymenoptera)
Genes are placed on KEGG's reference pathway by orthology. The organism may not use every step.
Class: Metabolism > Lipid metabolism

Fatty acid biosynthesis, elongation (module M00083, complete in this genome):
1) Acetyl-[acyl-carrier protein] + Malonyl-[acyl-carrier protein] => Acetoacetyl-[acp]. Acetyl-[acyl-carrier protein] + Malonyl-[acyl-carrier protein] <=> Acetoacetyl-[acp] + CO2 + Acyl-carrier protein (R04355, EC 2.3.1.85). Catalysed by fatty acid synthase, animal type: 124404502, 124404503, 124407525, 124407526, 124407527, 124407528, 124407529, 124407530.
2) Acetoacetyl-[acp] <=> (3R)-3-Hydroxybutanoyl-[acyl-carrier protein]. (3R)-3-Hydroxybutanoyl-[acyl-carrier protein] + NADP+ <=> Acetoacetyl-[acp] + NADPH + H+ (R04533, EC 2.3.1.85). Catalysed by fatty acid synthase, animal type: 124404502, 124404503, 124407525, 124407526, 124407527, 124407528, 124407529, 124407530.
3) (3R)-3-Hydroxybutanoyl-[acyl-carrier protein] <=> But-2-enoyl-[acyl-carrier protein]. (3R)-3-Hydroxybutanoyl-[acyl-carrier protein] <=> But-2-enoyl-[acyl-carrier protein] + H2O (R04428, EC 2.3.1.85). Catalysed by fatty acid synthase, animal type: 124404502, 124404503, 124407525, 124407526, 124407527, 124407528, 124407529, 124407530.
4) But-2-enoyl-[acyl-carrier protein] <=> Butyryl-[acp]. Butyryl-[acp] + NADP+ <=> But-2-enoyl-[acyl-carrier protein] + NADPH + H+ (R04430, EC 2.3.1.85, 1.3.1.-). Catalysed by fatty acid synthase, animal type: 124404502, 124404503, 124407525, 124407526, 124407527, 124407528, 124407529, 124407530; mitochondrial enoyl-[acyl-carrier protein] reductase / trans-2-enoyl-CoA reductase: 124415852.
5) Butyryl-[acp] + Malonyl-[acyl-carrier protein] => 3-Oxohexanoyl-[acp]. Butyryl-[acp] + Malonyl-[acyl-carrier protein] <=> 3-Oxohexanoyl-[acp] + CO2 + Acyl-carrier protein (R04952, EC 2.3.1.85). Catalysed by fatty acid synthase, animal type: 124404502, 124404503, 124407525, 124407526, 124407527, 124407528, 124407529, 124407530.
6) 3-Oxohexanoyl-[acp] <=> (3R)-3-Hydroxyhexanoyl-[acyl-carrier protein]. (3R)-3-Hydroxyhexanoyl-[acyl-carrier protein] + NADP+ <=> 3-Oxohexanoyl-[acp] + NADPH + H+ (R04953, EC 2.3.1.85). Catalysed by fatty acid synthase, animal type: 124404502, 124404503, 124407525, 124407526, 124407527, 124407528, 124407529, 124407530.
7) (3R)-3-Hydroxyhexanoyl-[acyl-carrier protein] <=> trans-Hex-2-enoyl-[acp]. (3R)-3-Hydroxyhexanoyl-[acyl-carrier protein] <=> trans-Hex-2-enoyl-[acp] + H2O (R04954, EC 2.3.1.85). Catalysed by fatty acid synthase, animal type: 124404502, 124404503, 124407525, 124407526, 124407527, 124407528, 124407529, 124407530.
8) trans-Hex-2-enoyl-[acp] <=> Hexanoyl-[acp]. Hexanoyl-[acp] + NADP+ <=> trans-Hex-2-enoyl-[acp] + NADPH + H+ (R04956, EC 2.3.1.85, 1.3.1.-). Catalysed by fatty acid synthase, animal type: 124404502, 124404503, 124407525, 124407526, 124407527, 124407528, 124407529, 124407530; mitochondrial enoyl-[acyl-carrier protein] reductase / trans-2-enoyl-CoA reductase: 124415852.
9) Hexanoyl-[acp] + Malonyl-[acyl-carrier protein] => 3-Oxooctanoyl-[acp]. Hexanoyl-[acp] + Malonyl-[acyl-carrier protein] <=> 3-Oxooctanoyl-[acp] + CO2 + Acyl-carrier protein (R04957, EC 2.3.1.85). Catalysed by fatty acid synthase, animal type: 124404502, 124404503, 124407525, 124407526, 124407527, 124407528, 124407529, 124407530.
10) 3-Oxooctanoyl-[acp] <=> (3R)-3-Hydroxyoctanoyl-[acyl-carrier protein]. (3R)-3-Hydroxyoctanoyl-[acyl-carrier protein] + NADP+ <=> 3-Oxooctanoyl-[acp] + NADPH + H+ (R04536, EC 2.3.1.85). Catalysed by fatty acid synthase, animal type: 124404502, 124404503, 124407525, 124407526, 124407527, 124407528, 124407529, 124407530.
11) (3R)-3-Hydroxyoctanoyl-[acyl-carrier protein] <=> trans-Oct-2-enoyl-[acp]. (3R)-3-Hydroxyoctanoyl-[acyl-carrier protein] <=> trans-Oct-2-enoyl-[acp] + H2O (R04537, EC 2.3.1.85). Catalysed by fatty acid synthase, animal type: 124404502, 124404503, 124407525, 124407526, 124407527, 124407528, 124407529, 124407530.
12) trans-Oct-2-enoyl-[acp] <=> Octanoyl-[acp]. Octanoyl-[acp] + NADP+ <=> trans-Oct-2-enoyl-[acp] + NADPH + H+ (R04959, EC 2.3.1.85, 1.3.1.-). Catalysed by fatty acid synthase, animal type: 124404502, 124404503, 124407525, 124407526, 124407527, 124407528, 124407529, 124407530; mitochondrial enoyl-[acyl-carrier protein] reductase / trans-2-enoyl-CoA reductase: 124415852.
13) Octanoyl-[acp] + Malonyl-[acyl-carrier protein] => 3-Oxodecanoyl-[acp]. Octanoyl-[acp] + Malonyl-[acyl-carrier protein] <=> 3-Oxodecanoyl-[acp] + CO2 + Acyl-carrier protein (R04960, EC 2.3.1.85). Catalysed by fatty acid synthase, animal type: 124404502, 124404503, 124407525, 124407526, 124407527, 124407528, 124407529, 124407530.
14) 3-Oxodecanoyl-[acp] <=> (3R)-3-Hydroxydecanoyl-[acyl-carrier protein]. (3R)-3-Hydroxydecanoyl-[acyl-carrier protein] + NADP+ <=> 3-Oxodecanoyl-[acp] + NADPH (R04534, EC 2.3.1.85). Catalysed by fatty acid synthase, animal type: 124404502, 124404503, 124407525, 124407526, 124407527, 124407528, 124407529, 124407530.
15) (3R)-3-Hydroxydecanoyl-[acyl-carrier protein] <=> trans-Dec-2-enoyl-[acp]. (3R)-3-Hydroxydecanoyl-[acyl-carrier protein] <=> trans-Dec-2-enoyl-[acp] + H2O (R04535, EC 2.3.1.85). Catalysed by fatty acid synthase, animal type: 124404502, 124404503, 124407525, 124407526, 124407527, 124407528, 124407529, 124407530.
16) trans-Dec-2-enoyl-[acp] <=> Decanoyl-[acp]. Decanoyl-[acp] + NADP+ <=> trans-Dec-2-enoyl-[acp] + NADPH + H+ (R04962, EC 2.3.1.85, 1.3.1.-). Catalysed by fatty acid synthase, animal type: 124404502, 124404503, 124407525, 124407526, 124407527, 124407528, 124407529, 124407530; mitochondrial enoyl-[acyl-carrier protein] reductase / trans-2-enoyl-CoA reductase: 124415852.
17) Decanoyl-[acp] + Malonyl-[acyl-carrier protein] => 3-Oxododecanoyl-[acp]. Decanoyl-[acp] + Malonyl-[acyl-carrier protein] <=> 3-Oxododecanoyl-[acp] + CO2 + Acyl-carrier protein (R04963, EC 2.3.1.85). Catalysed by fatty acid synthase, animal type: 124404502, 124404503, 124407525, 124407526, 124407527, 124407528, 124407529, 124407530.
18) 3-Oxododecanoyl-[acp] <=> (3R)-3-Hydroxydodecanoyl-[acyl-carrier protein]. (3R)-3-Hydroxydodecanoyl-[acyl-carrier protein] + NADP+ <=> 3-Oxododecanoyl-[acp] + NADPH + H+ (R04964, EC 2.3.1.85). Catalysed by fatty acid synthase, animal type: 124404502, 124404503, 124407525, 124407526, 124407527, 124407528, 124407529, 124407530.
19) (3R)-3-Hydroxydodecanoyl-[acyl-carrier protein] <=> trans-Dodec-2-enoyl-[acp]. (3R)-3-Hydroxydodecanoyl-[acyl-carrier protein] <=> trans-Dodec-2-enoyl-[acp] + H2O (R04965, EC 2.3.1.85). Catalysed by fatty acid synthase, animal type: 124404502, 124404503, 124407525, 124407526, 124407527, 124407528, 124407529, 124407530.
20) trans-Dodec-2-enoyl-[acp] <=> Dodecanoyl-[acyl-carrier protein]. Dodecanoyl-[acyl-carrier protein] + NADP+ <=> trans-Dodec-2-enoyl-[acp] + NADPH + H+ (R04725, EC 2.3.1.85, 1.3.1.-). Catalysed by fatty acid synthase, animal type: 124404502, 124404503, 124407525, 124407526, 124407527, 124407528, 124407529, 124407530; mitochondrial enoyl-[acyl-carrier protein] reductase / trans-2-enoyl-CoA reductase: 124415852.
21) Dodecanoyl-[acyl-carrier protein] + Malonyl-[acyl-carrier protein] => 3-Oxotetradecanoyl-[acp]. Dodecanoyl-[acyl-carrier protein] + Malonyl-[acyl-carrier protein] <=> 3-Oxotetradecanoyl-[acp] + CO2 + Acyl-carrier protein (R04726, EC 2.3.1.85). Catalysed by fatty acid synthase, animal type: 124404502, 124404503, 124407525, 124407526, 124407527, 124407528, 124407529, 124407530.
22) 3-Oxotetradecanoyl-[acp] <=> (3R)-3-Hydroxytetradecanoyl-[acyl-carrier protein]. (3R)-3-Hydroxytetradecanoyl-[acyl-carrier protein] + NADP+ <=> 3-Oxotetradecanoyl-[acp] + NADPH + H+ (R04566, EC 2.3.1.85). Catalysed by fatty acid synthase, animal type: 124404502, 124404503, 124407525, 124407526, 124407527, 124407528, 124407529, 124407530.
23) (3R)-3-Hydroxytetradecanoyl-[acyl-carrier protein] <=> trans-Tetradec-2-enoyl-[acp]. (3R)-3-Hydroxytetradecanoyl-[acyl-carrier protein] <=> trans-Tetradec-2-enoyl-[acp] + H2O (R04568, EC 2.3.1.85). Catalysed by fatty acid synthase, animal type: 124404502, 124404503, 124407525, 124407526, 124407527, 124407528, 124407529, 124407530.
24) trans-Tetradec-2-enoyl-[acp] <=> Tetradecanoyl-[acp]. Tetradecanoyl-[acp] + NADP+ <=> trans-Tetradec-2-enoyl-[acp] + NADPH + H+ (R04967, EC 2.3.1.85, 1.3.1.-). Catalysed by fatty acid synthase, animal type: 124404502, 124404503, 124407525, 124407526, 124407527, 124407528, 124407529, 124407530; mitochondrial enoyl-[acyl-carrier protein] reductase / trans-2-enoyl-CoA reductase: 124415852.
25) Tetradecanoyl-[acp] + Malonyl-[acyl-carrier protein] => 3-Oxohexadecanoyl-[acp]. Tetradecanoyl-[acp] + Malonyl-[acyl-carrier protein] <=> 3-Oxohexadecanoyl-[acp] + CO2 + Acyl-carrier protein (R04968, EC 2.3.1.85). Catalysed by fatty acid synthase, animal type: 124404502, 124404503, 124407525, 124407526, 124407527, 124407528, 124407529, 124407530.
26) 3-Oxohexadecanoyl-[acp] <=> (3R)-3-Hydroxypalmitoyl-[acyl-carrier protein]. (3R)-3-Hydroxypalmitoyl-[acyl-carrier protein] + NADP+ <=> 3-Oxohexadecanoyl-[acp] + NADPH + H+ (R04543, EC 2.3.1.85). Catalysed by fatty acid synthase, animal type: 124404502, 124404503, 124407525, 124407526, 124407527, 124407528, 124407529, 124407530.
27) (3R)-3-Hydroxypalmitoyl-[acyl-carrier protein] <=> trans-Hexadec-2-enoyl-[acp]. (3R)-3-Hydroxypalmitoyl-[acyl-carrier protein] <=> trans-Hexadec-2-enoyl-[acp] + H2O (R04544, EC 2.3.1.85). Catalysed by fatty acid synthase, animal type: 124404502, 124404503, 124407525, 124407526, 124407527, 124407528, 124407529, 124407530.
28) trans-Hexadec-2-enoyl-[acp] <=> Hexadecanoyl-[acp]. Hexadecanoyl-[acp] + NADP+ <=> trans-Hexadec-2-enoyl-[acp] + NADPH + H+ (R04970, EC 2.3.1.85, 1.3.1.-). Catalysed by fatty acid synthase, animal type: 124404502, 124404503, 124407525, 124407526, 124407527, 124407528, 124407529, 124407530; mitochondrial enoyl-[acyl-carrier protein] reductase / trans-2-enoyl-CoA reductase: 124415852.

Fatty acid biosynthesis, initiation (module M00082, complete in this genome):
1) Acetyl-CoA <=> Malonyl-CoA. ATP + Acetyl-CoA + HCO3- <=> ADP + Orthophosphate + Malonyl-CoA (R00742, EC 6.4.1.2). Catalysed by acetyl-CoA carboxylase / biotin carboxylase 1: ACC (124410021).
2) Malonyl-CoA => Malonyl-[acyl-carrier protein]. Malonyl-CoA + Acyl-carrier protein <=> CoA + Malonyl-[acyl-carrier protein] (R01626, EC 2.3.1.39, 2.3.1.85). Catalysed by [acyl-carrier-protein] S-malonyltransferase: beg (124414093); fatty acid synthase, animal type: 124404502, 124404503, 124407525, 124407526, 124407527, 124407528, 124407529, 124407530.
3) From the substrate of step 1: Acetyl-CoA => Acetyl-[acyl-carrier protein]. Acetyl-CoA + Acyl-carrier protein <=> CoA + Acetyl-[acyl-carrier protein] (R01624, EC 2.3.1.85). Catalysed by fatty acid synthase, animal type: 124404502, 124404503, 124407525, 124407526, 124407527, 124407528, 124407529, 124407530.
4) Acetyl-[acyl-carrier protein] + Malonyl-[acyl-carrier protein] => Acetoacetyl-[acp]. Reaction R04355 (124404502, 124404503, 124407525, 124407526, 124407527, 124407528, 124407529, 124407530), as in step 1 of module M00083.

Further reactions:
* Hexadecanoic acid => Palmitoyl-CoA. ATP + Hexadecanoic acid + CoA <=> AMP + Palmitoyl-CoA + Diphosphate (R01280, EC 6.2.1.3). Catalysed by long-chain-fatty-acid---CoA ligase: 124416108; long-chain-fatty-acid---CoA ligase: bgm (124414921).
* trans-2,3-Dehydroacyl-[acyl-carrier protein] <=> Acyl-[acyl-carrier protein]. Acyl-[acyl-carrier protein] + NADP+ <=> trans-2,3-Dehydroacyl-[acyl-carrier protein] + NADPH + H+ (R01404, EC 1.3.1.-). Catalysed by fatty acid synthase, animal type: 124404502, 124404503, 124407525, 124407526, 124407527, 124407528, 124407529, 124407530; mitochondrial enoyl-[acyl-carrier protein] reductase / trans-2-enoyl-CoA reductase: 124415852.
* Tetradecanoyl-[acp] => Tetradecanoic acid. Tetradecanoyl-[acp] + H2O <=> Acyl-carrier protein + Tetradecanoic acid (R08159, EC 3.1.2.14). Catalysed by fatty acid synthase, animal type: 124404502, 124404503, 124407525, 124407526, 124407527, 124407528, 124407529, 124407530.
* Hexadecanoyl-[acp] => Hexadecanoic acid. Hexadecanoyl-[acp] + H2O <=> Acyl-carrier protein + Hexadecanoic acid (R01706, EC 2.3.1.85). Catalysed by fatty acid synthase, animal type: 124404502, 124404503, 124407525, 124407526, 124407527, 124407528, 124407529, 124407530.
* Malonyl-CoA + Acetyl-CoA => Long-chain fatty acid. Acetyl-CoA + n Malonyl-CoA + 2n NADPH + 2n H+ <=> Long-chain fatty acid + n CO2 + 2n NADP+ + (n+1) CoA + n H2O (R05188, EC 2.3.1.85). Catalysed by fatty acid synthase, animal type: 124404502, 124404503, 124407525, 124407526, 124407527, 124407528, 124407529, 124407530.
* Long-chain fatty acid => Long-chain acyl-CoA. ATP + Long-chain fatty acid + CoA <=> AMP + Diphosphate + Long-chain acyl-CoA (R00390, EC 6.2.1.3). Catalysed by long-chain-fatty-acid---CoA ligase: 124416108; long-chain-fatty-acid---CoA ligase: bgm.
* Malonate => Malonyl-CoA. ATP + Malonate + CoA <=> AMP + Diphosphate + Malonyl-CoA (R12300, EC 6.2.1.76, 6.2.1.-). Catalysed by malonyl-CoA/methylmalonyl-CoA synthetase: Acsf3 (124406591).

Other genes on the map:
* 124407373: estradiol 17-beta-dehydrogenase 8 [K13370; EC 1.1.1.62, 1.1.1.239]

Modules complete in this genome:
* beta-Oxidation, acyl-CoA synthesis (M00086)
* Fatty acid biosynthesis, initiation (M00082)
* Fatty acid biosynthesis, elongation (M00083)
